Protein homeostasis > ubiquitin-proteasome system > ubiquitin-fold protein deconjugation > RUB deconjugation > deneddylase activities > deneddylase (DEN1)
Triticum aestivum, MapMan bin assignment (PLAZA 5.0)

Identifier: 19.2.3.3.2.3
Parent bin: Protein homeostasis > ubiquitin-proteasome system > ubiquitin-fold protein deconjugation > RUB deconjugation > deneddylase activities

Genes assigned to this bin (5):
- LOC123105883 (uncharacterized LOC123105883)
- LOC123111442 (WRKY transcription factor 44-like)
- LOC123163631 (uncharacterized LOC123163631)
- TraesCS5A03G0427700
- TraesCS5D03G0396400
